L-cysteine biosynthesis in Nonomuraea rhodomycinica

Class: Amino-acid biosynthesis. Proteins placed by automatic annotation (unreviewed entries).

Sub-pathway: L-cysteine from L-homocysteine and L-serine
Step 1 of 2: cystathionine beta-synthase (EC 4.2.1.22). Genes: HT134_25770 (A0A7Y6ISZ2)
  L-homocysteine + L-serine = L,L-cystathionine + H2O [RHEA:10112]
